Carbohydrate-active enzymes of one genome, by CAZy family (locus or protein name [GenBank protein]).
Glycoside Hydrolases (GH) in 15 proteins; GlycosylTransferases (GT) in 28 proteins; Carbohydrate Esterases (CE) in 3 proteins; Carbohydrate-Binding Modules (CBM) in 8 proteins

GH1 (1): ACP3TE_04795 [XSE04869.1]
GH3 (2): ACP3TE_05450 [XSE04998.1]; ACP3TE_06195 [XSE05140.1]
GH13 (1): ACP3TE_00605 [XSE04104.1]
GH25 (1): ACP3TE_17920 [XSE03931.1]
GH32 (2): ACP3TE_13405 [XSE03087.1]; ACP3TE_13365 [XSE03079.1]
GH38 (1): ACP3TE_04040 [XSE04741.1]
GH43+CBM91+CBM22+GH51+CBM66 (1): ACP3TE_10190 [XSE02469.1]
GH65 (1): ACP3TE_06950 [XSE05273.1]
GH76 (1): ACP3TE_01715 [XSE04311.1]
GHnc (1): ACP3TE_03320 (fragment) [XSE04607.1]
GHnc+CBM50 (1): ACP3TE_04105 [XSE04753.1]
GT1 (1): ACP3TE_17545 [XSE03860.1]
GT2 (6): ACP3TE_16550 [XSE03670.1]; ACP3TE_08455 [XSE05559.1]; ACP3TE_07995 [XSE05471.1]; ACP3TE_18010 [XSE03949.1]; ACP3TE_07295 [XSE05335.1]; ACP3TE_17925 [XSE03932.1]
GT4 (8): ACP3TE_02515 [XSE04461.1]; ACP3TE_18195 [XSE05784.1]; ACP3TE_17160 [XSE03789.1]; ACP3TE_02495 [XSE04458.1]; ACP3TE_07125 [XSE05305.1]; ACP3TE_18190 [XSE03979.1]; ACP3TE_17745 [XSE03898.1]; ACP3TE_00070 [XSE04005.1]
GT4+GT4 (1): ACP3TE_18205 [XSE03981.1]
GT20 (1): ACP3TE_04485 [XSE04824.1]
GT26+GT2+GT2 (1): ACP3TE_00040 [XSE03999.1]
GT28 (1): ACP3TE_14380 (MurG) [XSE03274.1]
GT39 (1): ACP3TE_03355 [XSE04614.1]
GT51 (1): ACP3TE_12325 [XSE02883.1]
GT119 (1): ACP3TE_14375 (FtsW) [XSE03273.1]
GTnc (5): ACP3TE_18200 [XSE03980.1]; ACP3TE_03390 [XSE05706.1]; ACP3TE_18000 [XSE03947.1]; ACP3TE_00065 [XSE04004.1]; ACP3TE_17855 [XSE03918.1]
CE4 (1): ACP3TE_06000 [XSE05102.1]
CE9 (1): ACP3TE_00775 (NagA) [XSE04137.1]
CE14 (1): ACP3TE_03495 (McA) [XSE05708.1]
CBM50 (3): ACP3TE_16800 [XSE03717.1]; ACP3TE_01705 [XSE04309.1]; ACP3TE_14280 [XSE03254.1]
CBM50+CBM50+CBM50+CBM50+CBM50+GH23 (1): ACP3TE_14310 [XSE03260.1]

Together, these records describe Glutamicibacter sp. 2E12.